Threonine biosynthesis in Sediminicoccus rosea KRV36

Genome GCF_023243115.1 (Alphaproteobacteria); 2 of 3 orthologous groups present.

- SrkA, Homoserine kinase (COG2334; EC 2.7.1.39): LHU95_RS03750 (WP_248710044.1, 325 aa)
- ThrC, Threonine synthase (COG0498; EC 4.2.3.1): LHU95_RS05000 (WP_248710282.1, 468 aa), LHU95_RS22150 (WP_248709122.1, 372 aa)
Not found in this genome: ThrB (COG0083)
